Purine nucleoside salvage in Microbacterium hominis

Class: Purine metabolism. Proteins placed by automatic annotation (unreviewed entries).

Member: purine-nucleoside phosphorylase (EC 2.4.2.1). Genes: RM52_02845 (A0A0B4CT37), HQM25_12250 (A0A7D4UGS2)
  a purine 2'-deoxy-D-ribonucleoside + phosphate = a purine nucleobase + 2-deoxy-alpha-D-ribose 1-phosphate [RHEA:36431]
